# Cyanoamino acid metabolism - Paenibacillus terrae
KEGG pathway pta00460
Organism: Paenibacillus terrae (Prokaryotes > Bacteria > Bacilli > Paenibacillus)
The steps and any description are KEGG's general ones. This genome's genes are matched to them by orthology.
Class: Metabolism > Metabolism of other amino acids

## Reactions
* L-Asparagine => L-Aspartate. L-Asparagine + H2O <=> L-Aspartate + Ammonia (R00485, EC 3.5.1.1). Catalysed by L-asparaginase: HPL003_11735, HPL003_06490.
* Dhurrin => (S)-4-Hydroxymandelonitrile. Dhurrin + H2O <=> (S)-4-Hydroxymandelonitrile + beta-D-Glucose (R10035, EC 3.2.1.21). Catalysed by beta-glucosidase: HPL003_12510, HPL003_13590, HPL003_21835, HPL003_05370, HPL003_03375, HPL003_09190; beta-glucosidase: HPL003_02950, HPL003_00225.
* Glycine <=> L-Serine. 5,10-Methylenetetrahydrofolate + Glycine + H2O <=> Tetrahydrofolate + L-Serine (R00945, EC 2.1.2.1). Catalysed by glycine hydroxymethyltransferase: HPL003_04815.
* Prunasin => Mandelonitrile. Prunasin + H2O <=> Mandelonitrile + D-Glucose (R02558, EC 3.2.1.21). Catalysed by beta-glucosidase: HPL003_12510, HPL003_13590, HPL003_21835, HPL003_05370, HPL003_03375, HPL003_09190; beta-glucosidase: HPL003_02950, HPL003_00225.
* Amygdalin => Prunasin. Prunasin + D-Glucose <=> Amygdalin + H2O (R02985, EC 3.2.1.21). Catalysed by beta-glucosidase: HPL003_12510, HPL003_13590, HPL003_21835, HPL003_05370, HPL003_03375, HPL003_09190; beta-glucosidase: HPL003_02950, HPL003_00225.
* Lotaustralin => (2R)-2-Hydroxy-2-methylbutanenitrile. Lotaustralin + H2O <=> (2R)-2-Hydroxy-2-methylbutanenitrile + beta-D-Glucose (R10039, EC 3.2.1.21). Catalysed by beta-glucosidase: HPL003_12510, HPL003_13590, HPL003_21835, HPL003_05370, HPL003_03375, HPL003_09190; beta-glucosidase: HPL003_02950, HPL003_00225.
* Linamarin => Acetone cyanohydrin. Linamarin + H2O <=> Acetone cyanohydrin + beta-D-Glucose (R10040, EC 3.2.1.21). Catalysed by beta-glucosidase: HPL003_12510, HPL003_13590, HPL003_21835, HPL003_05370, HPL003_03375, HPL003_09190; beta-glucosidase: HPL003_02950, HPL003_00225.
